Organism: Sporosarcina pasteurii. Proteins placed by automatic annotation (unreviewed entries).

Sub-pathway: L-kynurenine from L-tryptophan
Step 1 of 2: tryptophan 2,3-dioxygenase (EC 1.13.11.11). Genes: kynA (NCTC4822_03232, A0A380CJ98)
  L-tryptophan + O2 = N-formyl-L-kynurenine [RHEA:24536]
Step 2 of 2: arylformamidase (EC 3.5.1.9). Genes: kynB_2 (NCTC4822_03233, A0A380CKT3)
  N-formyl-L-kynurenine + H2O = L-kynurenine + formate + H(+) [RHEA:13009]

Pathway: L-tryptophan degradation via kynurenine pathway (amino-acid degradation) in Sporosarcina pasteurii.
